EMBL GEMs Methylobacter luteus IMV B 3098: Nucleotide Salvage Pathway
Organism: Methylobacter luteus IMV B 3098
81 reactions and 56 genes.
The model file names no subsystems; reactions are grouped by the subsystem or pathway that their identifiers have in BiGG, VMH, KEGG or MetaCyc, so a group may be only a fragment of its pathway.

- AMP + ATP <=> 2 ADP in the cytosol. Adenylate kinase (EC 2.7.4.3), encoded by WP_027159308.1.
- ATP => CAMP + Diphosphate in the cytosol. Adenylate cyclase (EC 4.6.1.1), encoded by WP_027156474.1 or WP_027157560.1.
- CAMP + H2O => AMP + H+ in the cytosol. 3',5'-cyclic-nucleotide phosphodiesterase (EC 3.1.4.53), encoded by WP_027158996.1.
- ADPribose + H2O => AMP + 2 H+ + Alpha-D-Ribose 5-phosphate in the cytosol. ADPribose diphosphatase (EC 3.6.1.13), encoded by WP_027157735.1 or WP_027158663.1 or WP_027159373.1 or WP_027160133.1.
- Adenine + 5-Phospho-alpha-D-ribose 1-diphosphate => AMP + Diphosphate in the cytosol. Adenine phosphoribosyltransferase (EC 2.4.2.8), encoded by WP_027158078.1.
- 2 ATP + H+ => P1,P4-Bis(5'-adenosyl) tetraphosphate + Diphosphate in the cytosol. Ap4A synthetase (EC 2.7.7), encoded by WP_027158114.1.
- P1,P4-Bis(5'-adenosyl) tetraphosphate + H2O => 2 ADP + 2 H+ in the cytosol. Ap4A hydrolase (EC 3.6.1.41), encoded by WP_027158691.1.
- ATP + H+ + H2O => ITP + Ammonium in the cytosol. ATP amine hydrolysis (spontaneous) (EC 3.5.4.18), spontaneous (no gene).
- AMP + ITP <=> ADP + IDP in the cytosol. Adentylate kinase (ITP), no gene assigned.
- H2O + ITP => H+ + IDP + Phosphate in the cytosol. Nucleoside-triphosphatase (ITP) (EC 3.6.1.5), encoded by WP_027158404.1.
- H2O + ITP => H+ + IMP + Diphosphate in the cytosol. Nucleoside triphosphate pyrophosphorylase (itp) (EC 3.6.1.8), encoded by WP_027158736.1.
- H2O + IMP => Inosine + Phosphate in the cytosol. 5'-nucleotidase (IMP) (EC 3.1.3.5), encoded by WP_027156960.1.
- Inosine + Phosphate <=> Hypoxanthine + Alpha-D-Ribose 1-phosphate in the cytosol. Purine-nucleoside phosphorylase (Inosine) (EC 2.4.2.15), no gene assigned.
- H2O + Hypoxanthine + Nicotinamide adenine dinucleotide => H+ + Nicotinamide adenine dinucleotide - reduced + Xanthine in the cytosol. Hypoxanthine dehydrogenase (EC 1.17.1.4), encoded by WP_027160003.1 or WP_027160004.1 or WP_027160005.1 or WP_027160006.1.
- Phosphate + Xanthosine <=> Alpha-D-Ribose 1-phosphate + Xanthine in the cytosol. Purine-nucleoside phosphorylase (Xanthosine) (EC 2.4.2.1), no gene assigned.
- Guanosine + Phosphate <=> Guanine + Alpha-D-Ribose 1-phosphate in the cytosol. Purine-nucleoside phosphorylase (Guanosine) (EC 2.4.2.15), no gene assigned.
- Guanine + H+ + H2O => Ammonium + Xanthine in the cytosol. Guanine deaminase (EC 3.5.4.3), encoded by WP_027160242.1 or WP_036243298.1.
- H2O + Nicotinamide adenine dinucleotide + Xanthine => H+ + Nicotinamide adenine dinucleotide - reduced + Urate in the cytosol. Xanthine dehydrogenase (EC 1.17.1.4), encoded by WP_027160003.1 or WP_027160004.1 or WP_027160005.1 or WP_027160006.1.
- Guanine + 5-Phospho-alpha-D-ribose 1-diphosphate => GMP + Diphosphate in the cytosol. Guanine phosphoribosyltransferase (EC 2.4.2.8), encoded by WP_027157360.1 or WP_027158078.1.
- ATP + GMP <=> ADP + GDP in the cytosol. Guanylate kinase (GMP:ATP) (EC 2.7.4.8), encoded by WP_027158740.1.
- GMP + H2O => Guanosine + Phosphate in the cytosol. 5'-nucleotidase (GMP) (EC 3.1.3.5), encoded by WP_027156960.1 or WP_027159286.1.
- Phosphate + Uridine <=> Alpha-D-Ribose 1-phosphate + Uracil in the cytosol. Pyrimidine-nucleoside phosphorylase (uracil) (EC 2.4.2.3), no gene assigned.
- 5,6-dihydrouracil + Nicotinamide adenine dinucleotide <=> H+ + Nicotinamide adenine dinucleotide - reduced + Uracil in the cytosol. Dihydrouracil dehydrogenase (NAD) (EC 1.3.1.1), no gene assigned.
- Deoxyuridine + Phosphate <=> 2-Deoxy-D-ribose 1-phosphate + Uracil in the cytosol. Deoxyuridine phosphorylase (EC 2.4.2.4), encoded by WP_027158428.1.
- Deoxyinosine + Phosphate <=> 2-Deoxy-D-ribose 1-phosphate + Hypoxanthine in the cytosol. Purine-nucleoside phosphorylase (Deoxyinosine) (EC 2.4.2.4), no gene assigned.
- Phosphate + Thymidine <=> 2-Deoxy-D-ribose 1-phosphate + Thymine in the cytosol. Thymidine phosphorylase (EC 2.4.2.4), encoded by WP_027158428.1.
- Hypoxanthine + 5-Phospho-alpha-D-ribose 1-diphosphate => IMP + Diphosphate in the cytosol. Hypoxanthine phosphoribosyltransferase (Hypoxanthine) (EC 2.4.2.8), encoded by WP_027157360.1.
- 5-Phospho-alpha-D-ribose 1-diphosphate + Uracil => Diphosphate + UMP in the cytosol. Uracil phosphoribosyltransferase (EC 2.4.2.9), encoded by WP_027158970.1.
- H2O + UMP => Phosphate + Uridine in the cytosol. 5'-nucleotidase (UMP) (EC 3.1.3.5), encoded by WP_027156960.1 or WP_027159286.1.
- ATP + UMP <=> ADP + UDP in the cytosol. UMP kinase (EC 2.7.4.4), encoded by WP_027156916.1 or WP_027158187.1.
- Cytosine + H+ + H2O => Ammonium + Uracil in the cytosol. Cytosine deaminase (EC 3.5.4.1), encoded by WP_027157246.1 or WP_027159564.1.
- ATP + CMP <=> ADP + CDP in the cytosol. Cytidylate kinase (CMP) (EC 2.7.4.25), encoded by WP_027158187.1.
- ATP + CDP <=> ADP + CTP in the cytosol. Nucleoside-diphosphate kinase (ATP:CDP) (EC 2.7.4.6), encoded by WP_027156771.1.
- CTP + H2O => CDP + H+ + Phosphate in the cytosol. Nucleoside-triphosphatase (CTP) (EC 3.6.1.5), encoded by WP_027158404.1.
- CDP + Reduced thioredoxin => DCDP + H2O + Oxidized thioredoxin in the cytosol. Ribonucleoside-diphosphate reductase (CDP) (EC 1.17.4.1), encoded by WP_027156978.1 or WP_027157140.1 or WP_027158660.1.
- ATP + DCMP <=> ADP + DCDP in the cytosol. Cytidylate kinase (dCMP) (EC 2.7.4.25), encoded by WP_027158187.1.
- ATP + DCDP <=> ADP + DCTP in the cytosol. Nucleoside-diphosphate kinase (ATP:dCDP) (EC 2.7.4.6), encoded by WP_027156771.1.
- DCTP + H+ + H2O => DUTP + Ammonium in the cytosol. DCTP deaminase (EC 3.5.4.13), encoded by WP_027158993.1.
- DUTP + H2O => DUMP + H+ + Diphosphate in the cytosol. DUTP diphosphatase (EC 3.6.1.23), encoded by WP_027159599.1.
- DUMP + H2O => Deoxyuridine + Phosphate in the cytosol. 5'-nucleotidase (dUMP) (EC 3.1.3.89), encoded by WP_027156960.1 or WP_027159286.1 or WP_036243720.1.
- DUMP + 5,10-Methylenetetrahydrofolate => 7,8-Dihydrofolate + DTMP in the cytosol. Thymidylate synthase (EC 2.1.1.45), encoded by WP_027158687.1.
- ATP + DTMP <=> ADP + DTDP in the cytosol. DTMP kinase (EC 2.7.4.9), encoded by WP_027157665.1 or WP_081679167.1.
- ATP + DTDP <=> ADP + DTTP in the cytosol. Nucleoside-diphosphate kinase (ATP:dTDP) (EC 2.7.4.6), encoded by WP_027156771.1.
- DTTP + H2O => DTMP + H+ + Diphosphate in the cytosol. Nucleoside triphosphate pyrophosphorylase (dttp) (EC 3.6.1.19), encoded by WP_027160183.1.
- DTMP + H2O => Phosphate + Thymidine in the cytosol. 5'-nucleotidase (dTMP) (EC 3.1.3.89), encoded by WP_027156960.1 or WP_027159286.1 or WP_036243720.1.
- ATP + Thymidine => ADP + DTMP + H+ in the cytosol. Thymidine kinase (ATP:thymidine) (EC 2.7.1.21), encoded by WP_081679167.1.
- ATP + DUMP <=> ADP + DUDP in the cytosol. Uridylate kinase (dUMP) (EC 2.7.4.9), encoded by WP_027156916.1 or WP_081679167.1.
- ATP + DUDP <=> ADP + DUTP in the cytosol. Nucleoside-diphosphate kinase (ATP:dUDP) (EC 2.7.4.6), encoded by WP_027156771.1.
- DCTP + H2O => DCMP + H+ + Diphosphate in the cytosol. Nucleoside triphosphate pyrophosphorylase (dctp) (EC 3.6.1.65), encoded by WP_027160133.1 or WP_027160183.1.
- DCMP + H2O => Deoxycytidine + Phosphate in the cytosol. 5'-nucleotidase (dCMP) (EC 3.1.3.89), encoded by WP_027156960.1 or WP_027159286.1 or WP_036243720.1.
- CTP + H2O => CMP + H+ + Diphosphate in the cytosol. Nucleoside triphosphate pyrophosphorylase (ctp) (EC 3.6.1.8), encoded by WP_027160133.1 or WP_027160183.1.
- 2 GTP => 2 Diphosphate + Cyclic diguanosine monophosphate in the cytosol. Diguanylate cyclase, encoded by WP_027157176.1 or WP_027157245.1 or WP_027157551.1 or WP_027158487.1 or WP_027160071.1 or WP_036243038.1 or WP_036243193.1 or WP_051299784.1 or WP_081679013.1 or WP_081679084.1 or WP_081679213.1.
- GTP + H+ + H2O => Ammonium + XTP in the cytosol. GTP amine hydrolysis (spontaneous), spontaneous (no gene).
- H2O + XTP => H+ + Diphosphate + Xanthosine 5'-phosphate in the cytosol. Nucleoside triphosphate pyrophosphorylase (xtp) (EC 3.6.1.66), encoded by WP_027158736.1.
- H2O + Xanthosine 5'-phosphate => Phosphate + Xanthosine in the cytosol. 5'-nucleotidase (XMP) (EC 3.1.3.5), encoded by WP_027156960.1 or WP_027159286.1.
- H2O + 5-Phosphoguanylyl(3->5)guanosine => 2 GMP + H+ in the cytosol. Linear diguanylate phosphodiesterase, no gene assigned.
- ATP + GDP <=> ADP + GTP in the cytosol. Nucleoside-diphosphate kinase (ATP:GDP) (EC 2.7.4.6), encoded by WP_027156771.1.
- ATP + UDP <=> ADP + UTP in the cytosol. Nucleoside-diphosphate kinase (ATP:UDP) (EC 2.7.4.6), encoded by WP_027156771.1.
- H2O + UTP => H+ + Diphosphate + UMP in the cytosol. Nucleoside triphosphate pyrophosphorylase (utp) (EC 3.6.1.8), encoded by WP_027160183.1.
- UTP + Flavodoxin (reduced) - obsolete => DUTP + H2O + Flavodoxin (oxidized) - obsolete in the cytosol. Ribonucleoside-triphosphate reductase (UTP) (flavodoxin), no gene assigned.
- ATP + H+ + Nicotinate D-ribonucleotide <=> Deamino-NAD+ + Diphosphate in the cytosol. Nicotinate-nucleotide adenylyltransferase (EC 2.7.7.18), encoded by WP_027157284.1.
- CMP + H2O => Cytidine + Phosphate in the cytosol. 5'-nucleotidase (CMP) (EC 3.1.3.91), encoded by WP_027156960.1 or WP_027157222.1 or WP_027159286.1.
- AMP + H2O => Adenosine + Phosphate in the cytosol. 5'-nucleotidase (AMP) (EC 3.1.3.5), encoded by WP_027156960.1 or WP_027157222.1 or WP_027159286.1.
- Adenosine + ATP => ADP + AMP + H+ in the cytosol. Adenosine kinase (EC 2.7.1.74), encoded by WP_027160184.1.
- GTP + H2O => GDP + H+ + Phosphate in the cytosol. Nucleoside-triphosphatase (GTP) (EC 3.6.5.6), encoded by WP_027158404.1.
- GTP + H2O => GMP + H+ + Diphosphate in the cytosol. Nucleoside triphosphate pyrophosphorylase (gtp) (EC 3.6.1.8), encoded by WP_027159196.1 or WP_027160183.1.
- ATP + H2O => AMP + H+ + Diphosphate in the cytosol. Nucleoside triphosphate pyrophosphorylase (atp) (EC 3.6.1.8), encoded by WP_027160183.1.
- ADP + Reduced thioredoxin => DADP + H2O + Oxidized thioredoxin in the cytosol. Ribonucleoside-diphosphate reductase (ADP) (EC 1.17.4.1), encoded by WP_027156978.1 or WP_027157140.1 or WP_027158660.1.
- ATP + DAMP <=> ADP + DADP in the cytosol. Deoxyadenylate kinase (EC 2.7.4.3), encoded by WP_027159308.1 or WP_027159560.1.
- ATP + DADP <=> ADP + DATP in the cytosol. Nucleoside-diphosphate kinase (ATP:dADP) (EC 2.7.4.6), encoded by WP_027156771.1.
- DATP + H+ + H2O => DITP + Ammonium in the cytosol. DATP amine hydrolysis (spontaneous), spontaneous (no gene).
- DITP + H2O => DIMP + H+ + Diphosphate in the cytosol. Nucleoside triphosphate pyrophosphorylase (ditp) (EC 3.6.1.66), encoded by WP_027158736.1.
- DIMP + H2O => Deoxyinosine + Phosphate in the cytosol. 5'-nucleotidase (dIMP), encoded by WP_027156960.1 or WP_036243720.1.
- DATP + H2O => DAMP + H+ + Diphosphate in the cytosol. Nucleoside triphosphate pyrophosphorylase (datp) (EC 3.6.1.19), encoded by WP_027160183.1.
- DAMP + H2O => Deoxyadenosine + Phosphate in the cytosol. 5'-nucleotidase (dAMP) (EC 3.1.3.89), encoded by WP_027156960.1 or WP_027159286.1 or WP_036243720.1.
- GDP + Reduced thioredoxin => DGDP + H2O + Oxidized thioredoxin in the cytosol. Ribonucleoside-diphosphate reductase (GDP) (EC 1.17.4.1), encoded by WP_027156978.1 or WP_027157140.1 or WP_027158660.1.
- ATP + DGMP <=> ADP + DGDP in the cytosol. Deoxyguanylate kinase (dGMP:ATP) (EC 2.7.4.8), encoded by WP_027158740.1.
- ATP + DGDP <=> ADP + DGTP in the cytosol. Nucleoside-diphosphate kinase (ATP:dGDP) (EC 2.7.4.6), encoded by WP_027156771.1.
- DGTP + H2O => DGMP + H+ + Diphosphate in the cytosol. Nucleoside triphosphate pyrophosphorylase (dgtp) (EC 3.6.1.19), encoded by WP_027159196.1 or WP_027160183.1.
- DGMP + H2O => Deoxyguanosine + Phosphate in the cytosol. 5'-nucleotidase (dGMP) (EC 3.1.3.89), encoded by WP_027156960.1 or WP_027159286.1 or WP_036243720.1.
- Reduced thioredoxin + UDP => DUDP + H2O + Oxidized thioredoxin in the cytosol. Ribonucleoside-diphosphate reductase (UDP) (EC 1.17.4.1), encoded by WP_027156978.1 or WP_027157140.1 or WP_027158660.1.

Genes: WP_027159308.1, WP_027156474.1, WP_027157560.1, WP_027160184.1, WP_027157735.1, WP_027158663.1, WP_027159373.1, WP_027160133.1, WP_027158078.1, WP_027158691.1, WP_027158114.1, WP_027157246.1, WP_027159564.1, WP_027158187.1, WP_027159560.1, WP_027158993.1, WP_027158740.1, WP_027157176.1, WP_027157245.1, WP_027157551.1, WP_027158487.1, WP_027160071.1, WP_036243038.1, WP_036243193.1, WP_051299784.1, WP_081679013.1, WP_081679084.1, WP_081679213.1, WP_027157665.1, WP_081679167.1, WP_027158428.1, WP_027159599.1, WP_027160242.1, WP_036243298.1, WP_027157360.1, WP_027160003.1, WP_027160004.1, WP_027160005.1, WP_027160006.1, WP_027156771.1, WP_027157284.1, WP_027156960.1, WP_027159286.1, WP_036243720.1, WP_027157222.1, WP_027158404.1, WP_027159196.1, WP_027160183.1, WP_027158736.1, WP_027158996.1, WP_027156978.1, WP_027157140.1, WP_027158660.1, WP_027158687.1, WP_027156916.1, WP_027158970.1